A KEGG organism pathway
Organism: Methanoculleus chikugoensis (Prokaryotes > Archaea > Methanobacteriota > Methanoculleus)
The steps and any description are KEGG's general ones. This genome's genes are matched to them by orthology.
Only part of this genome's gene assignments is listed here.

## Reactions
L-Selenocysteine => L-Alanine + Hydrogen selenide. L-Selenocysteine + Reduced acceptor <=> Hydrogen selenide + L-Alanine + Acceptor (R03599, EC 4.4.1.16). Catalysed by cysteine desulfurase / selenocysteine lyase: MchiMG62_11660, MchiMG62_15250.
Selenohomocysteine => L-Selenomethionine. Selenohomocysteine + 5-Methyltetrahydropteroyltri-L-glutamate <=> L-Selenomethionine + Tetrahydropteroyltri-L-glutamate (R09365, EC 2.1.1.14). Catalysed by 5-methyltetrahydropteroyltriglutamate--homocysteine methyltransferase: MchiMG62_24650.
L-Selenomethionine => Selenomethionyl-tRNA(Met). ATP + L-Selenomethionine + tRNA(Met) <=> AMP + Diphosphate + Selenomethionyl-tRNA(Met) (R04773, EC 6.1.1.10). Catalysed by methionyl-tRNA synthetase: MchiMG62_23260.

This pathway is Selenocompound metabolism - Methanoculleus chikugoensis.
KEGG pathway mchk00450
Class: Metabolism > Metabolism of other amino acids
